Pantothenate and CoA biosynthesis - Marinobacterium sediminicola
KEGG pathway msec00770
Organism: Marinobacterium sediminicola (Prokaryotes > Bacteria > other Gammaproteobacteria > Marinobacterium)
Derived from the reference map by orthology, which does not show that the pathway is active here.
Class: Metabolism > Metabolism of cofactors and vitamins

## Pantothenate biosynthesis, valine/L-aspartate => pantothenate (module M00119, complete in this genome)
1) L-Valine <=> 3-Methyl-2-oxobutanoic acid. L-Valine + 2-Oxoglutarate <=> 3-Methyl-2-oxobutanoic acid + L-Glutamate (R01214, EC 2.6.1.42). Catalysed by branched-chain amino acid aminotransferase: LN244_15715.
2) 3-Methyl-2-oxobutanoic acid => 2-Dehydropantoate. 5,10-Methylenetetrahydrofolate + 3-Methyl-2-oxobutanoic acid + H2O <=> Tetrahydrofolate + 2-Dehydropantoate (R01226, EC 2.1.2.11). Catalysed by 3-methyl-2-oxobutanoate hydroxymethyltransferase: panB (LN244_14590).
3) 2-Dehydropantoate <=> (R)-Pantoate. (R)-Pantoate + NADP+ <=> 2-Dehydropantoate + NADPH + H+ (R02472, EC 1.1.1.169). Catalysed by 2-dehydropantoate 2-reductase: LN244_05955, LN244_13275.
4) New starting compound: L-Aspartate => beta-Alanine. L-Aspartate <=> beta-Alanine + CO2 (R00489, EC 4.1.1.11). Catalysed by aspartate 1-decarboxylase: LN244_07930.
5) (R)-Pantoate + beta-Alanine => Pantothenate. ATP + (R)-Pantoate + beta-Alanine <=> AMP + Diphosphate + Pantothenate (R02473, EC 6.3.2.1). Catalysed by pantoate--beta-alanine ligase: panC (LN244_14595).

## Coenzyme A biosynthesis, pantothenate => CoA (module M00120, complete in this genome)
1) Pantothenate => D-4'-Phosphopantothenate. ATP + Pantothenate <=> ADP + D-4'-Phosphopantothenate (R03018, EC 2.7.1.33). Catalysed by type III pantothenate kinase: LN244_15390.
2) D-4'-Phosphopantothenate => (R)-4'-Phosphopantothenoyl-L-cysteine. CTP + D-4'-Phosphopantothenate + L-Cysteine <=> CMP + Diphosphate + (R)-4'-Phosphopantothenoyl-L-cysteine (R04231, EC 6.3.2.5). Catalysed by phosphopantothenoylcysteine decarboxylase / phosphopantothenate---cysteine ligase: coaBC (LN244_16100).
3) (R)-4'-Phosphopantothenoyl-L-cysteine => Pantetheine 4'-phosphate. (R)-4'-Phosphopantothenoyl-L-cysteine <=> Pantetheine 4'-phosphate + CO2 (R03269, EC 4.1.1.36). Catalysed by phosphopantothenoylcysteine decarboxylase / phosphopantothenate---cysteine ligase: coaBC.
4) Pantetheine 4'-phosphate <=> Dephospho-CoA. ATP + Pantetheine 4'-phosphate <=> Diphosphate + Dephospho-CoA (R03035, EC 2.7.7.3). Catalysed by pantetheine-phosphate adenylyltransferase: coaD (LN244_16010).
5) Dephospho-CoA => CoA. ATP + Dephospho-CoA <=> ADP + CoA (R00130, EC 2.7.1.24). Catalysed by dephospho-CoA kinase: coaE (LN244_11060).

## Further reactions
* 3-Aminopropanal => beta-Alanine. 3-Aminopropanal + NAD+ + H2O <=> beta-Alanine + NADH + H+ (R00904, EC 1.2.1.3). Catalysed by aldehyde dehydrogenase (NAD+): LN244_06375.
* Pantetheine 4'-phosphate <=> Dephospho-CoA. Dephospho-CoA + H2O <=> Pantetheine 4'-phosphate + AMP (R03036, EC 3.6.1.9). Catalysed by nucleoside triphosphate diphosphatase: mazG (LN244_03705).
* CoA + Apo-[acyl-carrier protein] => Acyl-carrier protein + Adenosine 3',5'-bisphosphate. CoA + Apo-[acyl-carrier protein] <=> Adenosine 3',5'-bisphosphate + Acyl-carrier protein (R01625, EC 2.7.8.7). Catalysed by holo-[acyl-carrier protein] synthase: acpS (LN244_03690).
* Pyruvate => (S)-2-Acetolactate. (S)-2-Acetolactate + CO2 <=> 2 Pyruvate (R00226, EC 2.2.1.6). Catalysed by acetolactate synthase I/II/III large subunit: LN244_01305, LN244_14875; acetolactate synthase I/III small subunit: ilvN (LN244_14870).
* (S)-2-Acetolactate => (R)-2,3-Dihydroxy-3-methylbutanoate. (R)-2,3-Dihydroxy-3-methylbutanoate + NADP+ <=> (S)-2-Acetolactate + NADPH + H+ (R04439, EC 1.1.1.86). Catalysed by ketol-acid reductoisomerase: ilvC (LN244_14825).
* (R)-2,3-Dihydroxy-3-methylbutanoate => 3-Methyl-2-oxobutanoic acid. (R)-2,3-Dihydroxy-3-methylbutanoate <=> 3-Methyl-2-oxobutanoic acid + H2O (R04441, EC 4.2.1.9). Catalysed by dihydroxy-acid dehydratase: ilvD (LN244_15780).
* Pantetheine => Pantetheine 4'-phosphate. ATP + Pantetheine <=> ADP + Pantetheine 4'-phosphate (R02971, EC 2.7.1.33). Catalysed by type III pantothenate kinase: LN244_15390.
* N-((R)-Pantothenoyl)-L-cysteine => (R)-4'-Phosphopantothenoyl-L-cysteine. ATP + N-((R)-Pantothenoyl)-L-cysteine <=> ADP + (R)-4'-Phosphopantothenoyl-L-cysteine (R04391, EC 2.7.1.33). Catalysed by type III pantothenate kinase: LN244_15390.

## Modules complete in this genome
* Valine/isoleucine biosynthesis, pyruvate => valine / 2-oxobutanoate => isoleucine (M00019)
* Pantothenate biosynthesis, valine/L-aspartate => pantothenate (M00119)
* Coenzyme A biosynthesis, pantothenate => CoA (M00120)
